Sulfur relay system - Amedibacterium intestinale JCM 30884
KEGG pathway aarg04122
Organism: Amedibacterium intestinale JCM 30884 (Prokaryotes > Bacteria > other Bacillota > Amedibacterium)
Derived from the reference map by orthology, which does not show that the pathway is active here.
Class: Genetic Information Processing > Folding, sorting and degradation

Ubiquitin and ubiquitin-like proteins (Ubls) are signalling messengers that control many cellular functions, such as cell proliferation, apoptosis, and DNA repair. It is suggested that Ub-protein modification evolved from prokaryotic sulfurtransfer systems. Molybdenum cofactor (Moco) and thiamin are sulfur-containing cofactors whose biosynthesis includes a key sulfur transfer step that uses unique sulfur carrier proteins, MoaD and ThiS. Ubiquitin, MoaD, and ThiS are all structurally related proteins whose C-termini are activated through adenylation by homologous E1-like enzymes. s2T biosynthesis may share similar chemistry with Moco and thiamin synthesis. In Saccharomyces cerevisiae, Urm1 and Uba4 function as part of a ubl protein conjugation system, though they have sequence homology to bacterial sulfur-transfer enzymes and the ability to function in sulfur transfer.

## Interactions and regulation (reference wiring, genes placed by orthology)
Aargi30884_07150 [iscS] activates thiI.

## Genes
Aargi30884_07150: aminotransferase V [K04487; EC 2.8.1.7]
mnmA (Aargi30884_03690): tRNA-specific 2-thiouridylase MnmA [K00566; EC 2.8.1.13]
moaA (Aargi30884_16050): cyclic pyranopterin monophosphate synthase [K03639; EC 4.1.99.22]
moaC (Aargi30884_16060): cyclic pyranopterin monophosphate synthase accessory protein [K03637; EC 4.6.1.17]
thiI (Aargi30884_07140): putative tRNA sulfurtransferase [K03151; EC 2.8.1.4]
